A KEGG organism pathway
Organism: Fopius arisanus (Eukaryotes > Animals > Insects > Hymenoptera)
Projected from a reference pathway through KEGG orthologs, so not all of it need apply to this organism.

Genes:
  Ect3 (105264823): beta-galactosidase [K12309; EC 3.2.1.23]
  Hexo1 (105271064): chitooligosaccharidolytic beta-N-acetylglucosaminidase [K12373; EC 3.2.1.52]
  105271839: beta-hexosaminidase subunit alpha-like [K12373; EC 3.2.1.52]
  Hexo2 (105273950): chitooligosaccharidolytic beta-N-acetylglucosaminidase isoform X1 [K12373; EC 3.2.1.52]
  105263819: hexosaminidase D-like [K14459; EC 3.2.1.52]
  105270639: hexosaminidase D-like [K14459; EC 3.2.1.52]
  fdl (105271063): probable beta-hexosaminidase fdl [K20730; EC 3.2.1.52]
  alpha-Man-IIb (105263200): alpha-mannosidase 2 [K01191; EC 3.2.1.24]
  LManII (105265231): lysosomal alpha-mannosidase-like isoform X1 [K12311; EC 3.2.1.24]
  105270366: lysosomal alpha-mannosidase-like [K12311; EC 3.2.1.24]
  beta-Man (105265846): beta-mannosidase [K01192; EC 3.2.1.25]
  ENGase (105265543): cytosolic endo-beta-N-acetylglucosaminidase [K01227; EC 3.2.1.96]
  105264321: alpha-L-fucosidase-like [K01206; EC 3.2.1.51]
  105264325: alpha-L-fucosidase-like [K01206; EC 3.2.1.51]
  105265883: N(4)-(Beta-N-acetylglucosaminyl)-L-asparaginase isoform X1 [K01444; EC 3.5.1.26]
  105267829: glucosylceramidase-like [K01201; EC 3.2.1.45]
  105273916: non-lysosomal glucosylceramidase [K17108; EC 3.2.1.45]

This pathway is Other glycan degradation - Fopius arisanus.
KEGG pathway fas00511
Class: Metabolism > Glycan biosynthesis and metabolism
